Arginine biosynthesis - Nanchangia anserum
KEGG pathway wik00220
Organism: Nanchangia anserum (Prokaryotes > Bacteria > Actinomycetota > Nanchangia)
Projected from a reference pathway through KEGG orthologs, so not all of it need apply to this organism.
Class: Metabolism > Amino acid metabolism

Arginine biosynthesis, ornithine => arginine (module M00844, complete in this genome):
(1) Carbamoyl phosphate + L-Ornithine => L-Citrulline. Carbamoyl phosphate + L-Ornithine <=> Orthophosphate + L-Citrulline (R01398, EC 2.1.3.3). Catalysed by ornithine carbamoyltransferase: H8R18_02800.
(2) L-Citrulline + L-Aspartate => N-(L-Arginino)succinate. ATP + L-Citrulline + L-Aspartate <=> AMP + Diphosphate + N-(L-Arginino)succinate (R01954, EC 6.3.4.5). Catalysed by argininosuccinate synthase: H8R18_05265.
(3) N-(L-Arginino)succinate => L-Arginine + Fumarate. N-(L-Arginino)succinate <=> Fumarate + L-Arginine (R01086, EC 4.3.2.1). Catalysed by argininosuccinate lyase: argH (H8R18_05260).

Ornithine-ammonia cycle (module M00978, partly present):
(1) Ammonia => L-Glutamine. ATP + L-Glutamate + Ammonia <=> ADP + Orthophosphate + L-Glutamine (R00253, EC 6.3.1.2). Catalysed by glutamine synthetase: H8R18_03675, glnA (H8R18_03955).
(2) L-Glutamine => Carbamoyl phosphate. 2 ATP + L-Glutamine + HCO3- + H2O <=> 2 ADP + Orthophosphate + L-Glutamate + Carbamoyl phosphate (R00575, EC 6.3.5.5). Catalysed by carbamoyl-phosphate synthase small subunit: carA (H8R18_04335).
(3) Carbamoyl phosphate => L-Citrulline. Reaction R01398 (H8R18_02800), as in step 1 of module M00844.
(4) L-Citrulline => N-(L-Arginino)succinate. Reaction R01954 (H8R18_05265), as in step 2 of module M00844.
(5) N-(L-Arginino)succinate => L-Arginine. Reaction R01086 (argH), as in step 3 of module M00844.
(6) L-Arginine => CO2 + Ammonia. Reaction R13308. No gene is listed for this step.

Ornithine biosynthesis, glutamate => ornithine (module M00028, partly present):
(1) L-Glutamate => N-Acetyl-L-glutamate. Acetyl-CoA + L-Glutamate <=> CoA + N-Acetyl-L-glutamate (R00259, EC 2.3.1.1). Catalysed by glutamate N-acetyltransferase / amino-acid N-acetyltransferase: argJ (H8R18_05280).
(2) N-Acetyl-L-glutamate => N-Acetyl-L-glutamate 5-phosphate. ATP + N-Acetyl-L-glutamate <=> ADP + N-Acetyl-L-glutamate 5-phosphate (R02649, EC 2.7.2.8). Catalysed by acetylglutamate kinase: argB (H8R18_05275).
(3) N-Acetyl-L-glutamate 5-phosphate => N-Acetyl-L-glutamate 5-semialdehyde. Reaction R03443. No gene is listed for this step.
(4) N-Acetyl-L-glutamate 5-semialdehyde => N-Acetylornithine. N-Acetylornithine + 2-Oxoglutarate <=> N-Acetyl-L-glutamate 5-semialdehyde + L-Glutamate (R02283, EC 2.6.1.11). Catalysed by acetylornithine/N-succinyldiaminopimelate aminotransferase: H8R18_05270.
(5) N-Acetylornithine <=> L-Ornithine. N-Acetylornithine + L-Glutamate <=> L-Ornithine + N-Acetyl-L-glutamate (R02282, EC 2.3.1.35). Catalysed by glutamate N-acetyltransferase / amino-acid N-acetyltransferase: argJ.

Further reactions:
* Ammonia <=> Carbamoyl phosphate. ATP + Ammonia + HCO3- <=> ADP + Carbamoyl phosphate + H2O (R00150, EC 2.7.2.2). Catalysed by carbamate kinase: arcC (H8R18_02805).
* L-Glutamate <=> Ammonia. L-Glutamate + NADP+ + H2O <=> 2-Oxoglutarate + Ammonia + NADPH + H+ (R00248, EC 1.4.1.4). Catalysed by glutamate dehydrogenase (NADP+): gdhA (H8R18_08265).
* L-Arginine <=> L-Citrulline. L-Arginine + H2O <=> L-Citrulline + Ammonia (R00552, EC 3.5.3.6). Catalysed by arginine deiminase: H8R18_02795.
* L-Glutamine => Ammonia. L-Glutamine + H2O <=> L-Glutamate + Ammonia (R00256, EC 3.5.1.2, 6.3.5.5). Catalysed by carbamoyl-phosphate synthase small subunit: carA; phosphoribosylformylglycinamidine synthase subunit PurQ / glutaminase: purQ (H8R18_08305).
* 2-Oxoglutarate => L-Glutamate. L-Aspartate + 2-Oxoglutarate <=> Oxaloacetate + L-Glutamate (R00355, EC 2.6.1.1). Catalysed by aspartate aminotransferase: H8R18_07185.

Modules complete in this genome:
* Arginine biosynthesis, ornithine => arginine (M00844)
